Organism: Oryza brachyantha
Source: MapMan bin assignment (PLAZA 5.0)

Genes assigned to this bin (11):
LOC102702850, LOC102703306, LOC102703812, LOC102706483, LOC102706611, LOC102708869, LOC102715869, LOC102719079, LOC102722897, OB01G44270, OB12G13270

MapMan bin: Solute transport > carrier-mediated transport > DMT superfamily > NST-TPT group > nucleotide sugar transporter (URGT/UXT)
Identifier: 24.2.1.1.3
Parent bin: Solute transport > carrier-mediated transport > DMT superfamily > NST-TPT group
